Organism: Glycine max
Source: MapMan bin assignment (MapMan store resource 533)

Genes assigned to this bin (2):
- LOC100803528 (protein OS-9 homolog)
- LOC100792441 (protein OS-9-like)

MapMan bin: Protein homeostasis > ubiquitin-proteasome system > membrane-associated protein degradation > ER-associated protein degradation (ERAD) > HRD1 E3 ubiquitin ligase complex > substrate recruitment component EBS6/OS9
Identifier: 19.2.4.2.1.4
Parent bin: Protein homeostasis > ubiquitin-proteasome system > membrane-associated protein degradation > ER-associated protein degradation (ERAD) > HRD1 E3 ubiquitin ligase complex
